Organism: Chinchilla lanigera
Source: Rat Genome Database Pathway Ontology annotations
Evidence codes: ISO sequence orthology

Genes annotated directly: ISO from SMPDB (29):
- Adra1a (adrenoceptor alpha 1A)
- Atp1a1 (ATPase Na+/K+ transporting subunit alpha 1)
- Atp1a2 (ATPase Na+/K+ transporting subunit alpha 2)
- Atp1a3 (ATPase Na+/K+ transporting subunit alpha 3)
- Atp1b1 (ATPase Na+/K+ transporting subunit beta 1)
- Atp1b2 (ATPase Na+/K+ transporting subunit beta 2)
- Atp1b3 (ATPase Na+/K+ transporting subunit beta 3)
- Atp1b4 (ATPase Na+/K+ transporting family member beta 4)
- Cacna1a (calcium voltage-gated channel subunit alpha1 A)
- Cacna2d2 (calcium voltage-gated channel auxiliary subunit alpha2delta 2)
- Cacnb1 (calcium voltage-gated channel auxiliary subunit beta 1)
- Chrna4 (cholinergic receptor nicotinic alpha 4 subunit)
- Chrnb2 (cholinergic receptor nicotinic beta 2 subunit)
- Drd1 (dopamine receptor D1)
- Fxyd2 (FXYD domain containing ion transport regulator 2)
- Grin1 (glutamate ionotropic receptor NMDA type subunit 1)
- Grin2a (glutamate ionotropic receptor NMDA type subunit 2A)
- Grin3a (glutamate ionotropic receptor NMDA type subunit 3A)
- Htr1a (5-hydroxytryptamine receptor 1A)
- Kcnd2 (potassium voltage-gated channel subfamily D member 2)
- Kcnip2 (potassium voltage-gated channel interacting protein 2)
- Oprm1 (opioid receptor mu 1)
- Pcsk2 (proprotein convertase subtilisin/kexin type 2)
- Pomc (proopiomelanocortin)
- Scn10a (sodium voltage-gated channel alpha subunit 10)
- Scn1b (sodium voltage-gated channel beta subunit 1)
- Slc6a2 (solute carrier family 6 member 2)
- Slc6a3 (solute carrier family 6 member 3)
- Slc6a4 (solute carrier family 6 member 4)

Pathway: procaine pharmacodynamics pathway
The pathway of procaine-target interaction and of the biochemical or physiological responses to drug. Genetic variations can cause differences in the response of the organism to the drug.
Identifier: PW:0001857
Parent terms: is a procaine drug pathway
